Thiamine diphosphate biosynthesis in Sphingomonas koreensis

Class: Cofactor biosynthesis. Proteins placed by automatic annotation (unreviewed entries).

Sub-pathway: thiamine phosphate from 4-amino-2-methyl-5-diphosphomethylpyrimidine and 4-methyl-5-(2-phosphoethyl)-thiazole
Step 1 of 1: thiamine phosphate synthase (EC 2.5.1.3). Genes: thiE (BRX40_11220, A0A1L6JAI7)
  4-methyl-5-(2-phosphooxyethyl)-thiazole + 4-amino-2-methyl-5-(diphosphooxymethyl)pyrimidine + H(+) = thiamine phosphate + diphosphate [RHEA:22328]
  2-[(2R,5Z)-2-carboxy-4-methylthiazol-5(2H)-ylidene]ethyl phosphate + 4-amino-2-methyl-5-(diphosphooxymethyl)pyrimidine + 2 H(+) = thiamine phosphate + CO2 + diphosphate [RHEA:47844]
  2-(2-carboxy-4-methylthiazol-5-yl)ethyl phosphate + 4-amino-2-methyl-5-(diphosphooxymethyl)pyrimidine + 2 H(+) = thiamine phosphate + CO2 + diphosphate [RHEA:47848]

Sub-pathway: thiamine diphosphate from thiamine phosphate
Step 1 of 1: thiamine-phosphate kinase (EC 2.7.4.16). Genes: thiL (BRX40_07815, A0A1L6J931)
  thiamine phosphate + ATP = thiamine diphosphate + ADP [RHEA:15913]

Not placed at a step:
Member: phosphomethylpyrimidine synthase (EC 4.1.99.17). Genes: thiC (BRX40_04575, A0A1L6J7E2)
  5-amino-1-(5-phospho-beta-D-ribosyl)imidazole + S-adenosyl-L-methionine = 4-amino-2-methyl-5-(phosphooxymethyl)pyrimidine + CO + 5'-deoxyadenosine + formate + L-methionine + 3 H(+) [RHEA:24840]
Member: thiazole synthase (EC 2.8.1.10). Genes: thiG (BRX40_14845, A0A1L6JGK5)
  [ThiS sulfur-carrier protein]-C-terminal-Gly-aminoethanethioate + 2-iminoacetate + 1-deoxy-D-xylulose 5-phosphate = [ThiS sulfur-carrier protein]-C-terminal Gly-Gly + 2-[(2R,5Z)-2-carboxy-4-methylthiazol-5(2H)-ylidene]ethyl phosphate + 2 H2O + H(+) [RHEA:26297]
Other members. Genes: BRX40_02595 (A0A1L6J684)
